A KEGG organism pathway
Organism: Macaca fascicularis (crab-eating macaque) (Eukaryotes > Animals > Mammals > Primates)
Projected from a reference pathway through KEGG orthologs, so not all of it need apply to this organism.

[Genes]
- DCTN1 (102138514): dynactin subunit 1 isoform X6 [K04648]
- ACTG1 (101925802): actin, cytoplasmic 2 [K05692]
- 102118153: actin beta/gamma 1 [K05692]
- 102120642: actin, cytoskeletal 4-like [K05692]
- ACTB (102139853): actin, cytoplasmic 1 [K05692]
- 102145994: actin beta/gamma 1 [K05692]
- MYL1 (102136077): myosin light chain 1 [K05738]
- TNNC1 (102120840): troponin C, slow skeletal and cardiac muscles [K05865]
- TUBA1A (101865772): tubulin alpha-1A chain isoform X2 [K07374]
- TUBA8 (101867105): tubulin alpha-8 chain isoform X2 [K07374]
- TUBA1B (101867500): tubulin alpha-1B chain [K07374]
- TUBA3E (101925452): tubulin alpha-3E chain [K07374]
- TUBA4A (101926805): tubulin alpha-4A chain isoform X1 [K07374]
- 102121218: tubulin alpha-3 chain [K07374]
- TUBA1C (102128802): tubulin alpha-1C chain isoform X2 [K07374]
- TUBAL3 (102145991): tubulin alpha chain-like 3 [K07374]
- TUBB4B (101866438): tubulin beta-4B chain [K07375]
- 101866604: tubulin beta-2B chain [K07375]
- TUBB (101925816): tubulin beta chain isoform X1 [K07375]
- TUBB3 (101925940): tubulin beta-3 chain [K07375]
- TUBB2A (102114855): tubulin beta-2A chain [K07375]
- TUBB6 (102116211): tubulin beta-6 chain isoform X1 [K07375]
- TUBB1 (102118944): tubulin beta-1 chain [K07375]
- 102123543: LOW QUALITY PROTEIN: tubulin beta-8 chain-like [K07375]
- 102125060: tubulin beta chain-like [K07375]
- TUBB4A (102129286): tubulin beta-4A chain [K07375]
- 102131065: uncharacterized protein LOC102131065 [K07375]
- 102137566: tubulin beta-8 chain [K07375]
- 102139269: tubulin beta-8 chain [K07375]
- 123569396: tubulin beta-4B chain isoform X1 [K07375]
- 135964855: tubulin beta [K07375]
- 135969579: tubulin beta [K07375]
- 135970856: tubulin beta [K07375]
- MYO3A (102126837): myosin-IIIa isoform X1 [K08834; EC 2.7.11.1]
- MYO3B (102146305): myosin-IIIb isoform X1 [K08834; EC 2.7.11.1]
- TPM3 (101925252): tropomyosin alpha-3 chain isoform X3 [K09290]
- 102143897: tropomyosin alpha-3 chain-like [K09290]
- 102146399: tropomyosin 3 [K09290]
- MYL2 (102147025): myosin regulatory light chain 2, ventricular/cardiac muscle isoform [K10351]
- MYH9 (102117220): myosin-9 [K10352]
- MYH14 (102120583): myosin-14 isoform X1 [K10352]
- MYH11 (102129058): myosin-11 isoform X3 [K10352]
- MYH10 (102130281): myosin-10 isoform X1 [K10352]
- ACTA1 (102121165): actin, alpha skeletal muscle [K10354]
- MYO1B (101865091): unconventional myosin-Ib isoform X1 [K10356]
- MYO1C (101867130): unconventional myosin-Ic isoform X1 [K10356]
- MYO1H (101867307): unconventional myosin-Ih isoform X1 [K10356]
- MYO1G (102114840): unconventional myosin-Ig [K10356]
- MYO1A (102116998): unconventional myosin-Ia isoform X1 [K10356]
- MYO1D (102130540): unconventional myosin-Id isoform X1 [K10356]
- MYO1E (102130659): unconventional myosin-Ie [K10356]
- MYO1F (102143753): unconventional myosin-If [K10356]
- MYO5A (101926463): unconventional myosin-Va isoform X1 [K10357]
- MYO5B (102125938): unconventional myosin-Vb isoform X1 [K10357]
- MYO5C (102127160): unconventional myosin-Vc isoform X4 [K10357]
- MYO6 (101865607): unconventional myosin-VI [K10358]
- MYO7A (102142255): unconventional myosin-VIIa isoform X5 [K10359]
- MYO9A (102117276): unconventional myosin-IXa isoform X9 [K10360]
- MYO9B (102118424): LOW QUALITY PROTEIN: unconventional myosin-IXb [K10360]
- MYO15A (101866249): unconventional myosin-XV isoform X1 [K10361]
- MYO15B (102128505): myosin XVB isoform X1 [K10361]
- MYO18A (102117909): unconventional myosin-XVIIIa isoform X12 [K10362]
- MYO18B (102140859): unconventional myosin-XVIIIb isoform X3 [K10362]
- CAPZA1 (101866335): F-actin-capping protein subunit alpha-1 isoform X1 [K10364]
- CAPZA2 (101925111): F-actin-capping protein subunit alpha-2 [K10364]
- CAPZA3 (101926750): F-actin-capping protein subunit alpha-3 [K10364]
- 123574475: F-actin-capping protein subunit alpha-2-like [K10364]
- CAPZB (101866643): F-actin-capping protein subunit beta isoform X1 [K10365]
- TNNI1 (102140811): troponin I, slow skeletal muscle [K10371]
- TNNT1 (102120343): troponin T, slow skeletal muscle [K10372]
- TPM1 (101864882): tropomyosin alpha-1 chain isoform X15 [K10373]
- TPM2 (102141630): tropomyosin beta chain isoform X1 [K10374]
- TPM4 (101866884): tropomyosin alpha-4 chain isoform X1 [K10375]
- 102119621: tropomyosin alpha-4 chain-like [K10375]
- 102140314: LOW QUALITY PROTEIN: tropomyosin alpha-4 chain-like [K10375]
- 101866203: tubulin gamma [K10389]
- TUBG1 (102125919): tubulin gamma [K10389]
- TUBD1 (101865715): tubulin delta [K10390]
- TUBE1 (101866928): tubulin epsilon [K10391]
- KIF1B (101865281): kinesin family member 1 [K10392]
- KIF1A (102129590): kinesin family member 1 [K10392]
- KIF1C (102144350): kinesin family member 1 [K10392]
- KIF2A (102116400): kinesin family member 2/24 [K10393]
- KIF2B (102130803): kinesin family member 2/24 [K10393]
- KIF2C (102134753): kinesin family member 2/24 [K10393]
- KIF24 (102143708): kinesin family member 2/24 [K10393]
- KIF3A (101865142): kinesin family member 3A [K10394]
- KIF4A (102135303): kinesin family member 4 [K10395]
- KIF4B (102138291): kinesin family member 4 [K10395]
- KIF5A (101865454): kinesin heavy chain [K10396; EC 5.6.1.3]
- KIF5C (102128569): kinesin heavy chain [K10396; EC 5.6.1.3]
- KIF5B (102140196): kinesin-1 heavy chain [K10396; EC 5.6.1.3]
- KIF6 (102115234): kinesin family member 6/9 [K10397]
- KIF9 (102124119): kinesin family member 6/9 [K10397]
- KIF11 (102129403): kinesin family member 11 [K10398]
- KIF12 (102120414): kinesin family member 12 [K10399]
- KIF15 (101866815): kinesin family member 15 [K10400]
- KIF18A (102125131): kinesin family member 18A [K10401]
- KIF20A (102121391): kinesin-like protein KIF20A [K10402]
- KIF20B (102146622): kinesin-like protein KIF20B isoform X1 [K10402]
- KIF22 (101925456): kinesin family member 22 [K10403]
- KIF26B (102122188): kinesin family member 26 [K10404]
- KIF26A (102137159): kinesin family member 26 [K10404]
- KIFC1 (102122896): kinesin-like protein KIFC1 isoform X1 [K10405; EC 5.6.1.4]
- KIFC2 (102129518): kinesin family member C2/C3 [K10406]
- KIFC3 (102135167): kinesin family member C2/C3 [K10406]
- KLC1 (101865498): kinesin light chain 1 isoform X1 [K10407]
- KLC2 (101866339): kinesin light chain 2 [K10407]
- KLC3 (102114833): kinesin light chain 3 isoform X1 [K10407]
- KLC4 (102130865): kinesin light chain 4 isoform X1 [K10407]
- DNAH14 (101926054): dynein axonemal heavy chain [K10408]
- DNAH1 (102117317): dynein axonemal heavy chain [K10408]
- DNAH8 (102119470): dynein axonemal heavy chain [K10408]
- DNAH9 (102120663): dynein axonemal heavy chain [K10408]
- DNAH6 (102129968): dynein axonemal heavy chain [K10408]
- DNAH3 (102131228): dynein axonemal heavy chain [K10408]
- DNAH7 (102133410): dynein axonemal heavy chain [K10408]
- DNAH12 (102135144): dynein axonemal heavy chain [K10408]
- DNAH2 (102138324): dynein axonemal heavy chain [K10408]
- DNAH17 (102138570): dynein axonemal heavy chain [K10408]
- DNAH11 (102142064): dynein axonemal heavy chain [K10408]
- DNAH5 (102147171): dynein axonemal heavy chain [K10408]
- DNAH10 (107126365): dynein axonemal heavy chain [K10408]
- DNAI1 (102142147): dynein axonemal intermediate chain 1 [K10409]
- DNALI1 (101925364): dynein axonemal light intermediate chain 1 [K10410]
- DNAL1 (102145838): dynein axonemal light chain 1 [K10411]
- DNAL4 (102132365): dynein axonemal light chain 4 [K10412]
- DYNC2H1 (101867466): cytoplasmic dynein 2 heavy chain 1 isoform X1 [K10414]
- DYNC1I2 (101865173): cytoplasmic dynein 1 intermediate chain 2 isoform X5 [K10415]
- DYNC1I1 (101865816): cytoplasmic dynein 1 intermediate chain 1 isoform X1 [K10415]
- DYNC1LI1 (102138451): cytoplasmic dynein 1 light intermediate chain 1 isoform X1 [K10416]
- DYNC1LI2 (102143512): cytoplasmic dynein 1 light intermediate chain 2 [K10416]
- DYNC2LI1 (102139389): dynein cytoplasmic 2 light intermediate chain [K10417]
- DYNLL1 (101866391): dynein light chain LC8-type [K10418]
- DYNLL2 (102126594): dynein light chain LC8-type [K10418]
- 123574621: dynein light chain LC8-type [K10418]
- DYNLRB1 (102122264): dynein light chain roadblock-type 1 isoform X2 [K10419]
- DYNLRB2 (102143645): dynein light chain roadblock-type 2 isoform X2 [K10419]
- 135968307: dynein light chain roadblock-type [K10419]
- DYNLT3 (101925601): dynein light chain Tctex-type 1/3 [K10420]
- DYNLT1 (102145906): dynein light chain Tctex-type 1/3 [K10420]
- DCTN2 (101926870): dynactin 2 [K10424]
- DCTN3 (102137790): dynactin 3 [K10425]
- DCTN4 (102137773): dynactin 4 [K10426]
- DCTN5 (102132410): dynactin 5 [K10427]
- DCTN6 (102128873): dynactin 6 [K10428]
- 102141378: dynactin 6 [K10428]
- DNAI2 (102119921): dynein axonemal intermediate chain 2 [K11143]
- CENPE (102115512): centromeric protein E [K11498]
- TNNC2 (102139093): troponin C, skeletal muscle [K12042]
- TNNI2 (102126674): troponin I, fast skeletal muscle [K12043]
- TNNI3 (102122269): troponin I, cardiac muscle [K12044]
- TNNT2 (102135846): troponin T, cardiac muscle isoform X1 [K12045]
- ACTA2 (102139312): actin, aortic smooth muscle [K12313]
- ACTC1 (102135975): actin, alpha cardiac muscle 1 [K12314]
- ACTG2 (101926087): actin, gamma-enteric smooth muscle [K12315]
- MYO10 (101867479): myosin X [K12559]
- MYL3 (102117313): myosin light chain 3 [K12749]
- MYL4 (102143592): myosin light chain 4 [K12750]
- MYL6B (102116753): myosin light chain 6B isoform X2 [K12751]
- MYL6 (102120485): LOW QUALITY PROTEIN: myosin light polypeptide 6 [K12751]
- 102124453: myosin light polypeptide 6 [K12751]
- 102135372: myosin light polypeptide 6-like [K12751]
- 102141554: myosin light polypeptide 6 [K12751]
- 102144073: myosin light polypeptide 6-like [K12751]
- MYL5 (102125369): myosin light chain 5 isoform X1 [K12753]
- MYL7 (102127232): myosin regulatory light chain 2, atrial isoform [K12754]
- MYL9 (102135642): myosin regulatory light polypeptide 9 [K12755]
- 123574062: myosin regulatory light polypeptide 9-like [K12755]
- MYL10 (102135194): myosin regulatory light chain 10 isoform X2 [K12756]
- MYL12B (101926125): myosin regulatory light chain 12B [K12757]
- MYL12A (102124550): myosin regulatory light chain 12A isoform X1 [K12757]
- MYL11 (102115749): myosin regulatory light chain 11 [K12758]
- STARD9 (102125264): StAR-related lipid transfer protein 9 [K16491]
- HOOK3 (102125157): protein Hook homolog 3 isoform X1 [K16536]
- ACTR1A (101866724): alpha-centractin isoform X1 [K16575]
- ACTR1B (102133166): beta-centractin isoform X1 [K16575]
- ACTR10 (102131303): actin-related protein 10 [K16576]
- BICDL1 (102135665): BICD family-like cargo adapter [K16756]
- BICDL2 (102144768): BICD family-like cargo adapter [K16756]
- KIF23 (101867470): kinesin-like protein KIF23 isoform X1 [K17387]
- MYO16 (102124916): myosin XVI [K17481]
- MYH6 (102118251): myosin-6 [K17751]
- 102118628: myosin-7 [K17751]
- KIF13A (102116634): kinesin family member 13 [K17914]
- KIF13B (102121307): kinesin family member 13 [K17914]
- KIF14 (102123059): kinesin family member 14 [K17915]
- KIF16B (101866974): kinesin family member 16B [K17916]
- KIF25 (101866050): kinesin family member 25 [K18627]
- KIF7 (102141888): kinesin-like protein KIF7 isoform X6 [K18806]
- KIF3B (101925329): kinesin family member 3B [K20196]
- KIF3C (102115778): kinesin family member 3C [K20197]
- KIF17 (102124524): kinesin family member 17 [K20198]
- MYO7B (102118843): unconventional myosin-VIIb isoform X1 [K21868]
- KIF21A (102119575): kinesin-like protein KIF21A isoform X1 [K24185]
- KIF21B (102129857): kinesin-like protein KIF21B isoform X5 [K24185]
- KIF27 (102124373): kinesin family member 27 [K24186]
- MYH7B (102133637): myosin heavy chain 1/2/3/4/8/13/7B/15 [K24220]
- MYH15 (102138581): myosin heavy chain 1/2/3/4/8/13/7B/15 [K24220]
- MYH13 (102143585): myosin heavy chain 1/2/3/4/8/13/7B/15 [K24220]
- MYH2 (102144483): myosin heavy chain 1/2/3/4/8/13/7B/15 [K24220]
- MYH1 (102145107): myosin heavy chain 1/2/3/4/8/13/7B/15 [K24220]
- MYH4 (102145458): myosin heavy chain 1/2/3/4/8/13/7B/15 [K24220]
- MYH8 (102146102): myosin heavy chain 1/2/3/4/8/13/7B/15 [K24220]
- MYH3 (102146855): myosin heavy chain 1/2/3/4/8/13/7B/15 [K24220]
- DNAI3 (102142004): dynein axonemal intermediate chain 3 [K24722]
- DNAI4 (102138921): dynein axonemal intermediate chain 4 [K24723]
- KIFAP3 (102114895): kinesin-associated protein 3 [K25388]
- DYNLT2 (107129385): dynein light chain Tctex-type 2 [K25419]
- DYNLT4 (102131316): dynein light chain Tctex-type 4 [K25420]
- DYNLT5 (102143718): dynein light chain Tctex-type 5 [K25421]
- MYO19 (102131957): myosin XIX [K25838]
- KIF18B (102130810): kinesin family member 18B [K26156]
- KIF19 (102120823): kinesin family member 19 [K26157]

Name of this pathway: Motor proteins - Macaca fascicularis (crab-eating macaque)
KEGG pathway mcf04814
Class: Cellular Processes > Cell motility
